Organism: Streptomyces glaucescens. Proteins placed by automatic annotation (unreviewed entries).

Member: 3-hydroxyacyl-CoA dehydrogenase (EC 1.1.1.35). Genes: SGLAU_25775 (A0A089XAU4), SGLAU_28150 (A0A089XI02)
  a (3S)-3-hydroxyacyl-CoA + NAD(+) = a 3-oxoacyl-CoA + NADH + H(+) [RHEA:22432]

Pathway: fatty acid beta-oxidation (lipid metabolism) in Streptomyces glaucescens.
